Organism: Actinidia chinensis
Source: MapMan bin assignment (PLAZA 5.0)

Genes assigned to this bin (1):
- Actinidia08752

MapMan bin: Protein modification > acetylation > N-terminal acetylase (NAA60)
Identifier: 18.2.7
Parent bin: Protein modification > acetylation
